Organism: Flavobacterium cheongpyeongense. Proteins placed by automatic annotation (unreviewed entries).

Sub-pathway: 2-amino-4-hydroxy-6-hydroxymethyl-7,8-dihydropteridine diphosphate from 7,8-dihydroneopterin triphosphate
Step 3 of 4: dihydroneopterin aldolase (EC 4.1.2.25). Genes: folB (DMB65_18640, A0A2V4BJV4)
  7,8-dihydroneopterin = 6-hydroxymethyl-7,8-dihydropterin + glycolaldehyde [RHEA:10540]

Sub-pathway: 7,8-dihydrofolate from 2-amino-4-hydroxy-6-hydroxymethyl-7,8-dihydropteridine diphosphate and 4-aminobenzoate
Step 1 of 2: dihydropteroate synthase (EC 2.5.1.15). Genes: folP (DMB65_07895, A0A2V4BRS3)
  (7,8-dihydropterin-6-yl)methyl diphosphate + 4-aminobenzoate = 7,8-dihydropteroate + diphosphate [RHEA:19949]

Sub-pathway: 5,6,7,8-tetrahydrofolate from 7,8-dihydrofolate
Step 1 of 1: dihydrofolate reductase (EC 1.5.1.3). Genes: DMB65_06225 (A0A2V4BR59)
  (6S)-5,6,7,8-tetrahydrofolate + NADP(+) = 7,8-dihydrofolate + NADPH + H(+) [RHEA:15009]

Not placed at a step:
Other members. Genes: folK (DMB65_17760, A0A2V4BLS3)

Pathway: tetrahydrofolate biosynthesis (cofactor biosynthesis) in Flavobacterium cheongpyeongense.
